# Cytoskeleton organisation > microtubular network > microtubule Tubulin heterodimer formation > Augmin gamma-Tubulin Ring Complex recruiting complex > component AUG7

Organism: Sorghum bicolor
Source: MapMan bin assignment (PLAZA 5.0)

Genes assigned to this bin (1):
- LOC8080866 (AUGMIN subunit 7)

Identifier: 20.1.2.2.7
Parent bin: Cytoskeleton organisation > microtubular network > microtubule Tubulin heterodimer formation > Augmin gamma-Tubulin Ring Complex recruiting complex
